MapMan bin: Amino acid metabolism > biosynthesis > aspartate family > aspartate-derived amino acids > lysine > diaminopimelate epimerase
Species: Beta vulgaris
Database: MapMan bin assignment (PLAZA 5.0)
Identifier: 4.1.2.2.3.4
Parent bin: Amino acid metabolism > biosynthesis > aspartate family > aspartate-derived amino acids > lysine

Genes assigned to this bin (1):
- EL10Ac2g02842
